A KEGG organism pathway
Organism: Paracoccus contaminans (Prokaryotes > Bacteria > Alphaproteobacteria > Paracoccus)
The steps and any description are KEGG's general ones. This genome's genes are matched to them by orthology.

Reactions:
* 2-Fluorobenzoate => 2-Fluorocyclohexadiene-cis,cis-1,2-diol-1-carboxylate. 2-Fluorobenzoate + NADH + H+ + Oxygen <=> 2-Fluorocyclohexadiene-cis,cis-1,2-diol-1-carboxylate + NAD+ (R08100, EC 1.14.12.10). Catalysed by benzoate/toluate 1,2-dioxygenase subunit alpha: B0A89_14325; benzoate/toluate 1,2-dioxygenase subunit beta: B0A89_14330; benzoate/toluate 1,2-dioxygenase reductase component: B0A89_14335.
* 2-Fluorobenzoate => 6-Fluorocyclohexadiene-cis,cis-1,2-diol-1-carboxylate. 2-Fluorobenzoate + NADH + H+ + Oxygen <=> 6-Fluorocyclohexadiene-cis,cis-1,2-diol-1-carboxylate + NAD+ (R08101, EC 1.14.12.10). Catalysed by benzoate/toluate 1,2-dioxygenase subunit alpha: B0A89_14325; benzoate/toluate 1,2-dioxygenase subunit beta: B0A89_14330; benzoate/toluate 1,2-dioxygenase reductase component: B0A89_14335.
* 3-Fluorocatechol => 2-Fluoro-cis,cis-muconate. 3-Fluorocatechol + Oxygen <=> 2-Fluoro-cis,cis-muconate (R08114, EC 1.13.11.1). Catalysed by catechol 1,2-dioxygenase: B0A89_14320.
* 4-Fluorocatechol => 3-Fluoro-cis,cis-muconate. 4-Fluorocatechol + Oxygen <=> 3-Fluoro-cis,cis-muconate (R08115, EC 1.13.11.1). Catalysed by catechol 1,2-dioxygenase: B0A89_14320.
* 3-Fluoro-cis,cis-muconate <=> 4-Fluoromuconolactone (R08116, EC 5.5.1.1). Catalysed by muconate cycloisomerase: B0A89_14310.
* 3-Fluorobenzoate => 3-Fluorocyclohexadiene-cis,cis-1,2-diol-1-carboxylate. 3-Fluorobenzoate + NADH + Oxygen + H+ <=> 3-Fluorocyclohexadiene-cis,cis-1,2-diol-1-carboxylate + NAD+ (R08108, EC 1.14.12.10). Catalysed by benzoate/toluate 1,2-dioxygenase subunit alpha: B0A89_14325; benzoate/toluate 1,2-dioxygenase subunit beta: B0A89_14330; benzoate/toluate 1,2-dioxygenase reductase component: B0A89_14335.
* 3-Fluorocyclohexadiene-cis,cis-1,2-diol-1-carboxylate => 3-Fluorocatechol. 3-Fluorocyclohexadiene-cis,cis-1,2-diol-1-carboxylate + NAD+ <=> 3-Fluorocatechol + NADH + CO2 + H+ (R08111, EC 1.3.1.25). Catalysed by dihydroxycyclohexadiene carboxylate dehydrogenase: benD (B0A89_14340).
* 3-Fluorobenzoate => 5-Fluorocyclohexadiene-cis,cis-1,2-diol-1-carboxylate. 3-Fluorobenzoate + NADH + H+ + Oxygen <=> 5-Fluorocyclohexadiene-cis,cis-1,2-diol-1-carboxylate + NAD+ (R08109, EC 1.14.12.10). Catalysed by benzoate/toluate 1,2-dioxygenase subunit alpha: B0A89_14325; benzoate/toluate 1,2-dioxygenase subunit beta: B0A89_14330; benzoate/toluate 1,2-dioxygenase reductase component: B0A89_14335.
* 5-Fluorocyclohexadiene-cis,cis-1,2-diol-1-carboxylate => 4-Fluorocatechol. 5-Fluorocyclohexadiene-cis,cis-1,2-diol-1-carboxylate + NAD+ <=> 4-Fluorocatechol + NADH + CO2 + H+ (R08112, EC 1.3.1.25). Catalysed by dihydroxycyclohexadiene carboxylate dehydrogenase: benD.
* 4-Fluorobenzoate => 4-Fluorocyclohexadiene-cis,cis-1,2-diol-1-carboxylate. 4-Fluorobenzoate + NADH + H+ + Oxygen <=> 4-Fluorocyclohexadiene-cis,cis-1,2-diol-1-carboxylate + NAD+ (R08110, EC 1.14.12.10). Catalysed by benzoate/toluate 1,2-dioxygenase subunit alpha: B0A89_14325; benzoate/toluate 1,2-dioxygenase subunit beta: B0A89_14330; benzoate/toluate 1,2-dioxygenase reductase component: B0A89_14335.
* 4-Fluorocyclohexadiene-cis,cis-1,2-diol-1-carboxylate => 4-Fluorocatechol. 4-Fluorocyclohexadiene-cis,cis-1,2-diol-1-carboxylate + NAD+ <=> 4-Fluorocatechol + NADH + CO2 + H+ (R08113, EC 1.3.1.25). Catalysed by dihydroxycyclohexadiene carboxylate dehydrogenase: benD.

Name of this pathway: Fluorobenzoate degradation - Paracoccus contaminans
KEGG pathway pcon00364
Class: Metabolism > Xenobiotics biodegradation and metabolism
